Galactose metabolism - Halomonas campaniensis
KEGG pathway hcs00052
Organism: Halomonas campaniensis (Prokaryotes > Bacteria > other Gammaproteobacteria > Halomonas)
Derived from the reference map by orthology, which does not show that the pathway is active here.
Class: Metabolism > Carbohydrate metabolism

Reactions
* UDP-alpha-D-galactose <=> UDP-glucose. UDP-glucose <=> UDP-alpha-D-galactose (R00291, EC 5.1.3.2). Catalysed by UDP-glucose 4-epimerase: FF32_18535.
* D-Tagatose 6-phosphate <=> D-Tagatose 1,6-bisphosphate. D-Tagatose 6-phosphate + ATP <=> D-Tagatose 1,6-bisphosphate + ADP (R03236, EC 2.7.1.11). Catalysed by ATP-dependent phosphofructokinase / diphosphate-dependent phosphofructokinase: FF32_16135.
* alpha-D-Glucose <=> alpha-D-Glucose 6-phosphate. ATP + alpha-D-Glucose <=> ADP + alpha-D-Glucose 6-phosphate (R01786, EC 2.7.1.2). Catalysed by glucokinase: FF32_13000.
* Sucrose => D-Glucose + D-Fructose. Sucrose + H2O <=> D-Fructose + D-Glucose (R00801, EC 3.2.1.20). Catalysed by alpha-glucosidase: FF32_12860, FF32_12890.
* D-Glucose 1-phosphate <=> UDP-glucose. UTP + D-Glucose 1-phosphate <=> Diphosphate + UDP-glucose (R00289, EC 2.7.7.9). Catalysed by UTP--glucose-1-phosphate uridylyltransferase: FF32_18315.
* D-Glucose 1-phosphate <=> alpha-D-Glucose 6-phosphate (R00959, EC 5.4.2.2). Catalysed by phosphoglucomutase: FF32_18320; phosphomannomutase / phosphoglucomutase: FF32_08710.
